MapMan bin: Cell wall organisation > pectin > rhamnogalacturonan II > biosynthesis
Species: Daucus carota
Database: MapMan bin assignment (PLAZA 5.0)
Identifier: 21.3.3.1
Parent bin: Cell wall organisation > pectin > rhamnogalacturonan II
Child terms with annotated genes: Cell wall organisation > pectin > rhamnogalacturonan II > biosynthesis > 1,3-alpha-D-xylosyltransferase (1); Cell wall organisation > pectin > rhamnogalacturonan II > biosynthesis > 2-keto-3-deoxymanno-octulosonic acid (KDO) biosynthesis (5)

Cell wall organisation > pectin > rhamnogalacturonan II > biosynthesis > 1,3-alpha-D-xylosyltransferase (1):
- DCAR_025233

Cell wall organisation > pectin > rhamnogalacturonan II > biosynthesis > 2-keto-3-deoxymanno-octulosonic acid (KDO) biosynthesis (5):
- DCAR_010071
- DCAR_013716
- DCAR_014267
- DCAR_014380
- DCAR_016846
